Lipoprotein biosynthesis (N-acyl transfer) in Cellulosimicrobium cellulans F16

Class: Protein modification. Proteins placed by automatic annotation (unreviewed entries).

Member: apolipoprotein N-acyltransferase (EC 2.3.1.269). Genes: lnt (M768_19710, A0A0M0F6J7)
  N-terminal S-1,2-diacyl-sn-glyceryl-L-cysteinyl-[lipoprotein] + a glycerophospholipid = N-acyl-S-1,2-diacyl-sn-glyceryl-L-cysteinyl-[lipoprotein] + a 2-acyl-sn-glycero-3-phospholipid + H(+) [RHEA:48228]
